A KEGG organism pathway
Organism: Cryptococcus bacillisporus (Eukaryotes > Fungi > Basidiomycetes > Tremellomycetes)
Derived from the reference map by orthology, which does not show that the pathway is active here.

Genes
I312_105491 (91985536): DNA polymerase delta subunit 1 [K02327; EC 2.7.7.7]
I312_102988 (91983034): DNA polymerase delta subunit 2 [K02328]
I312_102369 (91982416): DNA polymerase delta subunit 3 [K03504]
I312_105842 (91985887): DNA polymerase delta subunit 4 [K03505]
I312_101709 (91981757): ATP-dependent DNA helicase UvrD/PcrA/SRS2 [K03657; EC 5.6.2.4]
I312_105936 (91985980): proliferating cell nuclear antigen [K04802]
I312_100399 (91980447): replication factor A1 [K07466]
I312_104636 (91984681): DNA mismatch repair protein MLH1 [K08734]
I312_100943 (91980991): DNA mismatch repair protein MSH2 [K08735]
I312_101822 (91981870): DNA mismatch repair protein MSH3 [K08736]
I312_105279 (91985324): DNA mismatch repair protein MSH6 [K08737]
I312_100502 (91980550): DNA mismatch repair protein MLH3 [K08739]
I312_101352 (91981400): replication factor A3 [K10740]
I312_103240 (91983285): DNA ligase 1 [K10747; EC 6.5.1.1, 6.5.1.6, 6.5.1.7]
I312_105413 (91985458): replication factor C subunit 1 [K10754]
I312_104950 (91984995): replication factor C subunit 2/4 [K10755]
I312_105606 (91985651): replication factor C subunit 2/4 [K10755]
I312_101499 (91981547): replication factor C subunit 3/5 [K10756]
I312_106572 (91986615): replication factor C subunit 3/5 [K10756]
I312_101926 (91981974): DNA mismatch repair protein PMS2 [K10858]

Name of this pathway: Mismatch repair - Cryptococcus bacillisporus
KEGG pathway cbas03430
Class: Genetic Information Processing > Replication and repair

DNA mismatch repair (MMR) is a highly conserved biological pathway that plays a key role in maintaining genomic stability. MMR corrects DNA mismatches generated during DNA replication, thereby preventing mutations from becoming permanent in dividing cells. MMR also suppresses homologous recombination and was recently shown to play a role in DNA damage signaling. Defects in MMR are associated with genome-wide instability, predisposition to certain types of cancer including HNPCC, resistance to certain chemotherapeutic agents, and abnormalities in meiosis and sterility in mammalian systems. The Escherichia coli MMR pathway has been extensively studied and is well characterized. In E. coli, the mismatch-activated MutS-MutL-ATP complex licenses MutH to incise the nearest unmethylated GATC sequence. UvrD and an exonuclease generate a gap. This gap is filled by pol III and DNA ligase. The GATC sites are then methylated by Dam. Several human MMR proteins have been identified based on their homology to E. coli MMR proteins. These include human homologs of MutS and MutL. Although E. coli MutS and MutL proteins are homodimers, human MutS and MutL homologs are heterodimers. The role of hemimethylated dGATC sites as a signal for strand discrimination is not conserved from E. coli to human. Human MMR is presumed to be nick-directed in vivo, and is thought to discriminate daughter and template strands using a strand-specific nick.
